2742601.4 (emmamglass/ProbioticsAndWomensHealth): Glycolysis / Gluconeogenesis
Organism: Limosilactobacillus portuensis
20 reactions and 33 genes.
The model file names no subsystems; reactions are grouped by the subsystem or pathway that their identifiers have in BiGG, VMH, KEGG or MetaCyc, so a group may be only a fragment of its pathway.
Gene identifiers with a prefix, such as lru:HMPREF0538_21969, appear to be sequence matches in KEGG and can belong to other species.

- L-Lactate + NAD <-> NADH + Pyruvate + H+ in the cytosol. (S)-Lactate:NAD+ oxidoreductase (EC 1.1.1.27), encoded by lru:HMPREF0538_21969 or lrr:N134_01005 or lre:Lreu_1394 or lrt:LRI_1194 or lrt:LRI_0694.
- Pyruvate + TPP + H+ -> 2-Hydroxyethyl-ThPP + CO2 in the cytosol. pyruvate dehydrogenase E1 component alpha subunit (EC 1.2.4.1, 2.2.1.6, 4.1.1.1), encoded by lre:Lreu_0631 or lrr:N134_03475.
- Lipoamide + 2-Hydroxyethyl-ThPP <-> TPP + S-Acetyldihydrolipoamide in the cytosol. 2-(alpha-Hydroxyethyl)thiamine diphosphate:lipoamide (EC 1.2.4.1), encoded by lre:Lreu_0631 or lrr:N134_03475.
- Acetyl-CoA + Dihydrolipoamide <-> CoA + S-Acetyldihydrolipoamide in the cytosol. DIHYDLIPACETRANS-RXN (EC 2.3.1.12), encoded by lrr:N134_03480.
- ADP + Phosphoenolpyruvate + H+ <-> ATP + Pyruvate in the cytosol. ATP:pyruvate 2-O-phosphotransferase (EC 2.7.1.40), encoded by lre:Lreu_0751.
- Glucose-1-phosphate <-> D-glucose-6-phosphate in the cytosol. Phosphoglucomutase (EC 5.4.2.2, 5.4.2.5), encoded by lrt:LRI_1560 or scou:SCORR_v1c07590.
- D-glucose-6-phosphate <-> beta-D-Glucose 6-phosphate in the cytosol. Glucose-6-Phosphate Isomerase (EC 5.1.3.15, 5.3.1.9), encoded by lre:Lreu_0420 or lrt:LRI_1494 or lkf:DNL43_04225.
- beta-D-Glucose 6-phosphate <-> D-fructose-6-phosphate in the cytosol. Glucose-6-Phosphate Isomerase (EC 5.3.1.9), encoded by lre:Lreu_0420 or lrt:LRI_1494 or lkf:DNL43_04225.
- ATP + beta-D-Glucose <-> ADP + H+ + beta-D-Glucose 6-phosphate in the cytosol. Glucokinase (EC 2.7.1.1, 2.7.1.2), encoded by lrt:LRI_0764.
- Ethanol + NAD <-> Acetaldehyde + NADH + H+ in the cytosol. ALCOHOL-DEHYDROG-RXN (EC 1.1.1.1, 1.1.1.71), encoded by lrt:LRI_0478 or lre:Lreu_1589 or wjo:FOL01_1545 or lor:AYI71_04465 or reh:H16_B1699 or lrt:LRI_0429.
- 3-Phosphoglycerate <-> 2-Phospho-D-glycerate in the cytosol. 2-Phospho-D-glycerate 2,3-phosphomutase (EC 5.4.2.1, 5.4.2.11, 5.4.2.12), encoded by saf:SULAZ_1525 or lor:AYI71_01575 or lre:Lreu_0291.
- 2-Phospho-D-glycerate <-> H2O + Phosphoenolpyruvate in the cytosol. 14-3-2-protein (EC 4.2.1.11), encoded by lrt:LRI_1544.
- D-Glucose <-> beta-D-Glucose in the cytosol. Aldose 1-epimerase (EC 5.1.3.3), encoded by synp:Syn7502_02178 or lru:HMPREF0538_20668.
- NAD + Phosphate + Glyceraldehyde3-phosphate <-> 1,3-Bisphospho-D-glycerate + NADH + H+ in the cytosol. 3-phosphoglyceraldehyde dehydrogenase (EC 1.2.1.12, 1.2.1.59), encoded by lor:AYI71_15655.
- ATP + 3-Phosphoglycerate <-> ADP + 1,3-Bisphospho-D-glycerate in the cytosol. 3-PGK (EC 2.7.2.3), encoded by lrt:LRI_1546.
- Glyceraldehyde3-phosphate <-> Glycerone-phosphate in the cytosol. Triosephosphate Isomerase (EC 5.3.1.1), encoded by lrf:LAR_0383 or lre:Lreu_0171.
- Dihydrolipoamide-E + NAD <-> Enzyme N6-(lipoyl)lysine + NADH + H+ in the cytosol. Enzyme N6-(Dihydrolipoyl)Lysine:Nad+ Oxidoreductase; Dihydrolipoyl Dehydrogenase (EC 1.8.1.4), encoded by lre:Lreu_0634.
- ATP + ALPHA-D-GLUCOSE <-> ADP + H+ + 6-O-phosphonato-alpha-D-glucopyranose in the cytosol. ATP:alpha-D-glucose 6-phosphotransferase (EC 2.7.1.1, 2.7.1.2), encoded by lrt:LRI_0764.
- 6-O-phosphonato-alpha-D-glucopyranose <-> 6-O-phosphonato-beta-D-fructofuranose in the cytosol. RXN-6182 (EC 5.3.1.9), encoded by lre:Lreu_0420 or lrt:LRI_1494 or lkf:DNL43_04225.
- Protein N-pros-phosphohistidine + ALPHA-D-GLUCOSE <-> Protein histidine + 6-O-phosphonato-alpha-D-glucopyranose in the cytosol. Protein-N(pai)-phosphohistidine:sugar N(pai)-phosphotransferase (EC 2.7.1.69), encoded by bip:Bint_2475.